XMP biosynthesis via de novo pathway in Pontibacter ummariensis

Class: Purine metabolism. Proteins placed by automatic annotation (unreviewed entries).

Sub-pathway: XMP from IMP
Step 1 of 1: IMP dehydrogenase (EC 1.1.1.205). Genes: guaB (SAMN06296052_101120, A0A239B552)
  IMP + NAD(+) + H2O = XMP + NADH + H(+) [RHEA:11708]
